Methylerythritol phosphate pathway

Organism: Oryza glaberrima
Source: Plant Reactome R-OGL-1119464; GO: isopentenyl diphosphate biosynthetic process, methylerythritol phosphate pathway (GO:0019288)

Inferred computationally, by protein orthology, from the curated rice pathway; names of forms and residue numbers follow that pathway's proteins.

Parent pathway: Cofactor biosyntheses

Steps, following the curated links (steps without a link are placed after those that make their inputs):

1. 1-deoxy-D-xylulose-5-phosphate synthase
Inputs: GA3P + PYR
Outputs: 1-deoxy-D-xylulose 5-phosphate + CO2
Compartment: plastid stroma
Catalysed by: 1-deoxy-D-xylulose-5-phosphate synthase, 1-deoxy-D-xylulose-5-phosphate synthase activity (EC 2.2.1.7)
Where:
  GA3P = D-glyceraldehyde 3-phosphate(2-)
  PYR = pyruvate
  1-deoxy-D-xylulose-5-phosphate synthase = any of LOC127776128, LOC127780606

2. 2-C-methyl-D-erythritol-4-phosphate+NADP+->1-deoxy-D-xylulose 5-phosphate+NADPH
Inputs: 1-deoxy-D-xylulose 5-phosphate + NADPH
Outputs: 2-C-methyl-D-erythritol-4-phosphate + NADP+
Compartment: plastid stroma
Catalysed by: Homologues of 1-deoxy-D-xylulose 5-phosphate reductoisomerase (LOC_OS01G01710.1), 1-deoxy-D-xylulose-5-phosphate reductoisomerase activity (EC 1.1.1.267)
Where:
  2-C-methyl-D-erythritol-4-phosphate = 2-C-methyl-D-erythritol 4-(dihydrogen phosphate)
  Homologues of 1-deoxy-D-xylulose 5-phosphate reductoisomerase (LOC_OS01G01710.1) = any of LOC127775901, ORGLA07G0231200
Follows, from another pathway: 1-deoxy-D-xylulose-5-phosphate synthase (in Pyridoxal 5'-phosphate biosynthesis)
Followed by: step 3

3. 2-C-methyl-D-erythritol 4-phosphate cytidylyltransferase
Inputs: 2-C-methyl-D-erythritol-4-phosphate + CTP
Outputs: 4-(cytidine 5'-diphospho)-2-C-methyl-D-erythritol + PPi
Compartment: plastid stroma
Catalysed by: ORGLA01G0337200, 2-C-methyl-D-erythritol 4-phosphate cytidylyltransferase activity (EC 2.7.7.60)
Where:
  4-(cytidine 5'-diphospho)-2-C-methyl-D-erythritol = 4-CDP-2-C-methyl-D-erythritol
Followed by: step 4

4. 4-(cytidine 5'-diphospho)-2-C-methyl-D-erythritol kinase
Inputs: 4-(cytidine 5'-diphospho)-2-C-methyl-D-erythritol + ATP
Outputs: 2-phospho-4-(cytidine 5'-diphospho)-2-C-methyl-D-erythritol + ADP
Compartment: plastid stroma
Catalysed by: LOC127778969, 4-(cytidine 5'-diphospho)-2-C-methyl-D-erythritol kinase activity (EC 2.7.1.148)
Where:
  2-phospho-4-(cytidine 5'-diphospho)-2-C-methyl-D-erythritol = 4-CDP-2-C-methyl-D-erythritol 2-phosphate
Followed by: step 5

5. 2-C-methyl-D-erythritol 2,4-cyclodiphosphate synthase
Inputs: 2-phospho-4-(cytidine 5'-diphospho)-2-C-methyl-D-erythritol
Outputs: 2-C-methyl-D-erythritol-2,4-cyclodiphosphate + cytidine 5'-monophosphate
Compartment: plastid stroma
Catalysed by: 2-C-methyl-D-erythritol 2,4-cyclodiphosphate synthase., 2-C-methyl-D-erythritol 2,4-cyclodiphosphate synthase activity (EC 4.6.1.12)
Where:
  2-C-methyl-D-erythritol-2,4-cyclodiphosphate = 2-C-methyl-D-erythritol 2,4-cyclic diphosphate
  2-C-methyl-D-erythritol 2,4-cyclodiphosphate synthase. = any of LOC127762442, LOC127779888
Followed by: step 6

6. 1-hydroxy-2-methyl-2-(E)-butenyl 4-diphosphate+H2O+a protein disulfide->2-C-methyl-D-erythritol-2,4-cyclodiphosphate+a protein dithiol
Inputs: 2-C-methyl-D-erythritol-2,4-cyclodiphosphate + a protein dithiol
Outputs: 1-hydroxy-2-methyl-2-(E)-butenyl 4-diphosphate + a protein disulfide + H2O
Compartment: plastid stroma
Catalysed by: LOC127762233, oxidoreductase activity, acting on CH or CH2 groups, disulfide as acceptor (EC 1.17.4)
Where:
  a protein dithiol = protein dithiol
  1-hydroxy-2-methyl-2-(E)-butenyl 4-diphosphate = (2E)-4-hydroxy-3-methylbut-2-en-1-yl diphosphate
  a protein disulfide = protein disulfide

7. 1-hydroxy-2-methyl-2-(E)-butenyl 4-diphosphate+NAD(P)H+H+->delta3-isopentenyl-PP+NAD(P)++H2O
Inputs: 1-hydroxy-2-methyl-2-(E)-butenyl 4-diphosphate + NAD(P)H + H+
Outputs: IPPP + H2O + NAD(P)+
Compartment: plastid stroma
Catalysed by: ORGLA03G0299700, 4-hydroxy-3-methylbut-2-enyl diphosphate reductase activity (EC 1.17.7.4)
Where:
  NAD(P)H = any of NADH, NADPH
  IPPP = isopentenyl diphosphate(3-)
  NAD(P)+ = any of NAD+, NADP+
Followed by: step 8
Leads on, in another pathway, to: isopentenyl-diphosphate delta-isomerase (in Mevalonate pathway)

8. Isopentenyl-diphosphate delta-isomerase
Inputs: IPPP
Outputs: DMAPP
Compartment: plastid stroma
Where:
  DMAPP = prenyl diphosphate
Follows, from another pathway: diphosphomevalonate decarboxylase (in Mevalonate pathway)

9. 1-hydroxy-2-methyl-2-(E)-butenyl 4-diphosphate+NAD(P)H+H+->dimethylallyl-PP+NAD(P)++H2O
Inputs: 1-hydroxy-2-methyl-2-(E)-butenyl 4-diphosphate + NAD(P)H + H+
Outputs: DMAPP + NAD(P)+ + H2O
Compartment: plastid stroma
Catalysed by: ORGLA03G0299700, 4-hydroxy-3-methylbut-2-enyl diphosphate reductase activity (EC 1.17.7.4)

Genes (10): LOC127762233, LOC127762442, LOC127775901, LOC127776128, LOC127778969, LOC127779888, LOC127780606, ORGLA01G0337200, ORGLA03G0299700, ORGLA07G0231200